One subsystem of AGORA2 Brevibacterium casei S18, a genome-scale metabolic model of Brevibacterium casei S18, version 2.01: 24 reactions and 41 genes.

1. Aminoacetone:Oxygen Oxidoreductase (Deaminating) (Flavin-Containing), EC 1.4.3.21, 1.4.3.4, 1.4.3.6
   ammonioacetone + H2O + O2 => Hydrogen peroxide + methylglyoxal + Ammonium  (cytosol)
   Genes: g.25726.CDS.1355

2. aspartate kinase, irreversible
   L-aspartate + ATP => 4-Phospho-L-aspartate + ADP  (cytosol)
   Genes: 1229781.4.3011.peg

3. aspartate-semialdehyde dehydrogenase, EC 1.2.1.11
   L-Aspartate 4-semialdehyde + NADP+ + phosphate <=> 4-Phospho-L-aspartate + H+ + NADPH  (cytosol)
   Genes: 1229781.4.3012_2.peg

4. Choline sulfate sulfohydrolase, EC 3.1.6.6
   Choline sulfate + H2O => Choline + H+ + sulfate  (cytosol)
   Genes: g.25726.CDS.2153

5. choline dehydrogenase, EC 1.1.1.-, 1.1.1.1
   Choline + NAD+ => betaine aldehyde + H+ + NADH  (cytosol)
   Genes: (g.25726.CDS.1851 or g.25726.CDS.2505) or (g.25726.CDS.2633 or g.25726.CDS.2114 or g.25726.CDS.18 or g.25726.CDS.1330 or g.25726.CDS.228 or g.25726.CDS.1215)

6. betaine-aldehyde dehydrogenase, EC 1.2.1.8
   betaine aldehyde + H2O + NAD+ => glycine betaine + 2 H+ + NADH  (cytosol)
   Genes: g.25726.CDS.2379 or g.25726.CDS.149

7. Betaine-Homocysteine S-Methyltransferase, EC 2.1.1.5
   glycine betaine + L-homocysteine => N,N-dimethylglycine + L-methionine  (cytosol)
   Genes: 1229781.4.756.peg

8. betaine-aldehyde dehydrogenase, EC 1.2.1.8
   betaine aldehyde + H2O + NADP+ => glycine betaine + 2 H+ + NADPH  (cytosol)
   Genes: g.25726.CDS.2379 or g.25726.CDS.149

9. pro-D[c]:oxygen oxidoreductase (deaminating), EC 1.4.3.3
   O2 + D-proline => 1-pyrroline-2-carboxylate + Hydrogen peroxide + H+  (cytosol)
   Genes: g.25726.CDS.1808

10. homoserine dehydrogenase (NADH), EC 1.1.1.3
   L-homoserine + NAD+ <=> L-Aspartate 4-semialdehyde + H+ + NADH  (cytosol)
   Genes: 1229781.4.415.peg

11. homoserine dehydrogenase (NADPH), EC 1.1.1.3
   L-homoserine + NADP+ <=> L-Aspartate 4-semialdehyde + H+ + NADPH  (cytosol)
   Genes: 1229781.4.415.peg

12. homoserine kinase, EC 2.7.1.39
   ATP + L-homoserine => ADP + H+ + O-phosphonato-L-homoserine(2-)  (cytosol)
   Genes: 1229781.4.417_6.peg

13. Threonine Synthase, EC 4.2.3.1
   H2O + O-phosphonato-L-homoserine(2-) => phosphate + L-threonine  (cytosol)
   Genes: 1229781.4.416.peg

14. Threonine Aldolase, EC 4.1.2.5
   L-threonine <=> Acetaldehyde + Glycine  (cytosol)
   Genes: 1229781.4.2427.peg

15. glycine-cleavage complex, EC 1.4.4.2
   Glycine + H+ + Lipoylprotein => S-Aminomethyldihydrolipoylprotein + CO2  (cytosol)
   Genes: g.25726.CDS.1072

16. glycine cleavage complex, EC 2.1.2.10
   S-Aminomethyldihydrolipoylprotein + 5,6,7,8-Tetrahydrofolate => Dihydrolipolprotein + 5,10-Methylenetetrahydrofolate + Ammonium  (cytosol)
   Genes: ((g.25726.CDS.1791 or g.25726.CDS.2273) and g.25726.CDS.1493) or g.25726.CDS.477

17. glycine-cleavage complex, EC 1.8.1.4
   Dihydrolipolprotein + NAD+ => H+ + Lipoylprotein + NADH  (cytosol)
   Genes: g.25726.CDS.343 or (g.25726.CDS.1072 and (g.25726.CDS.1791 or g.25726.CDS.2273)) or unknown genes and (g.25726.CDS.2273 or g.25726.CDS.1791))

18. Glycine Hydroxymethyltransferase, Reversible, EC 2.1.2.1
   L-serine + 5,6,7,8-Tetrahydrofolate <=> Glycine + H2O + 5,10-Methylenetetrahydrofolate  (cytosol)
   Genes: 1229781.4.2156.peg or 1229781.4.2330.peg

19. L-Threonine Deaminase, EC 4.3.1.19
   L-threonine => 2-Oxobutanoate + Ammonium  (cytosol)
   Genes: 1229781.4.2482_1.peg or 1229781.4.3180_1.peg

20. 3-Phospho-D-glycerateNAD+ 2-oxidoreductase, EC 1.1.1.95
   3-Phospho-D-glycerate + NAD+ <=> 3-phosphonatooxypyruvate(3-) + H+ + NADH  (cytosol)
   Genes: 1229781.4.1306.peg or 1229781.4.1850.peg or 1229781.4.2359.peg or 1229781.4.2361.peg

21. Phosphoserine Transaminase, EC 2.6.1.52
   3-phosphonatooxypyruvate(3-) + L-glutamate => 2-Oxoglutarate + O-Phospho-L-serine  (cytosol)
   Genes: 1229781.4.958_2.peg

22. Phosphoserine Phosphatase (L-Serine), EC 3.1.3.3
   H2O + O-Phospho-L-serine => phosphate + L-serine  (cytosol)
   Genes: 1229781.4.1161_4.peg or 1229781.4.725_4.peg

23. sarcosine oxidase, EC 1.5.3.1
   H2O + O2 + Sarcosine => formaldehyde + Glycine + Hydrogen peroxide  (cytosol)
   Genes: g.25726.CDS.2858 and (g.25726.CDS.2276 or g.25726.CDS.2108)

24. d_Serine deaminase, EC 4.3.1.18
   D-serine => Ammonium + Pyruvate  (cytosol)
   Genes: g.25726.CDS.3201

Subsystem: Glycine, serine, alanine, and threonine metabolism